5 > 2 > 4 > 1
Solanum tuberosum, MapMan bin assignment (Mercator4 v7, UniTato)

Identifier: 5.2.4.1
Parent bin: Lipid metabolism > glycerolipid metabolism > phosphatidylcholine biosynthesis

Genes assigned to this bin (3):
- Soltu.DM.03G033120
- Soltu.DM.12G011670
- Soltu.DM.06G024880
